One subsystem of EMBL GEMs Mycobacterium wolinskyi ATCC 700010, a genome-scale metabolic model of Mycobacterium wolinskyi ATCC 700010: 3 reactions and 14 genes.
The model file names no subsystems; reactions are grouped by the subsystem or pathway that their identifiers have in BiGG, VMH, KEGG or MetaCyc, so a group may be only a fragment of its pathway.

reaction | equation | compartment | EC | gene rule | PMID
Acetyl-CoA synthase (propionate) | ATP + CoA + Propionate (n-C3:0) -> AMP + Propanoyl-CoA + Diphosphate | cytosol | 6.2.1.17 | WP_085143201.1 or WP_085143449.1 or WP_085144106.1 or WP_085144841.1 | -
Propionyl-CoA carboxylase | ATP + Bicarbonate + Propanoyl-CoA -> ADP + H+ + (S)-Methylmalonyl-CoA + Phosphate | cytosol | 6.4.1.3 | WP_085145486.1 or (WP_029373615.1 and WP_067855090.1) or (WP_067855238.1 and WP_085143687.1) or (WP_085143688.1 and WP_085144317.1) or (WP_085144166.1 and WP_085144317.1) or (WP_085144166.1 and WP_085147049.1) | -
(S)-Methylmalonate semialdehyde:NAD+ oxidoreductase (CoA-propanoylating) | CoA + NAD+ + (S)-Methylmalonate semialdehyde -> CO2 + NADH + Propanoyl-CoA | cytosol | 1.2.1.27 | WP_085145322.1 | -

Subsystem: Propanoate metabolism